Organism: Heterocephalus glaber
Source: Rat Genome Database Pathway Ontology annotations
Evidence codes: ISO sequence orthology

Genes annotated directly: ISO from SMPDB (29):
- Atp1b3 (ATPase Na+/K+ transporting subunit beta 3)
- Grin1 (glutamate ionotropic receptor NMDA type subunit 1)
- Cacna2d2 (calcium voltage-gated channel auxiliary subunit alpha2delta 2)
- Adra1a (adrenoceptor alpha 1A)
- Atp1b4 (ATPase Na+/K+ transporting family member beta 4)
- Slc6a2 (solute carrier family 6 member 2)
- Grin3a (glutamate ionotropic receptor NMDA type subunit 3A)
- Kcnip2 (potassium voltage-gated channel interacting protein 2)
- Oprm1 (opioid receptor mu 1)
- Atp1a3 (ATPase Na+/K+ transporting subunit alpha 3)
- LOC101721060 (sodium/potassium-transporting ATPase subunit alpha-4)
- Atp1b2 (ATPase Na+/K+ transporting subunit beta 2)
- Drd1 (dopamine receptor D1)
- Grin2a (glutamate ionotropic receptor NMDA type subunit 2A)
- Cacna1a (calcium voltage-gated channel subunit alpha1 A)
- Fxyd2 (FXYD domain containing ion transport regulator 2)
- Htr1a (5-hydroxytryptamine receptor 1A)
- Slc6a3 (solute carrier family 6 member 3)
- Slc6a4 (solute carrier family 6 member 4)
- Scn1b (sodium voltage-gated channel beta subunit 1)
- Atp1a1 (ATPase Na+/K+ transporting subunit alpha 1)
- Kcnd2 (potassium voltage-gated channel subfamily D member 2)
- Cacnb1 (calcium voltage-gated channel auxiliary subunit beta 1)
- Chrna4 (cholinergic receptor nicotinic alpha 4 subunit)
- Scn10a (sodium voltage-gated channel alpha subunit 10)
- Atp1b1 (ATPase Na+/K+ transporting subunit beta 1)
- Pcsk2 (proprotein convertase subtilisin/kexin type 2)
- Pomc (proopiomelanocortin)
- Chrnb2 (cholinergic receptor nicotinic beta 2 subunit)

Pathway: escitalopram pharmacodynamics pathway
The pathway of escitalopram-target interaction and of the biochemical or physiological responses to drug. The drug is used in the treatment of major depressive disorders and its effect results from selective inhibition of serotonin reuptake. Genetic variations can cause differences in the response of the organism to the drug.
Identifier: PW:0002051
Parent terms: is a escitalopram drug pathway
